# Ribosome - Rathayibacter tanaceti
KEGG pathway rte03010
Organism: Rathayibacter tanaceti (Prokaryotes > Bacteria > Actinomycetota > Rathayibacter)
Genes are placed on KEGG's reference pathway by orthology. The organism may not use every step.
Only part of this genome's gene assignments is listed here.
Class: Genetic Information Processing > Translation

[Genes]
  GSU10_05815: 16S ribosomal RNA [K01977]
  rplA (GSU10_03170): large subunit ribosomal protein L1 [K02863]
  rplJ (GSU10_03520): large subunit ribosomal protein L10 [K02864]
  rplK (GSU10_03165): large subunit ribosomal protein L11 [K02867]
  rplN (GSU10_12000): large subunit ribosomal protein L14 [K02874]
  rplO (GSU10_11960): large subunit ribosomal protein L15 [K02876]
  rplP (GSU10_12015): large subunit ribosomal protein L16 [K02878]
  rplQ (GSU10_11880): large subunit ribosomal protein L17 [K02879]
  rplR (GSU10_11975): large subunit ribosomal protein L18 [K02881]
  rplS (GSU10_08300): 50S ribosomal protein L19 [K02884]
  rplT (GSU10_05720): large subunit ribosomal protein L20 [K02887]
  rplU (GSU10_07810): large subunit ribosomal protein L21 [K02888]
  rplV (GSU10_12025): large subunit ribosomal protein L22 [K02890]
  rplW (GSU10_12040): large subunit ribosomal protein L23 [K02892]
  rplX (GSU10_11995): large subunit ribosomal protein L24 [K02895]
  GSU10_04580: 50S ribosomal protein L25/general stress protein Ctc [K02897]
  rpmA (GSU10_07805): large subunit ribosomal protein L27 [K02899]
  rpmB (GSU10_13470): large subunit ribosomal protein L28 [K02902]
  rplC (GSU10_12050): large subunit ribosomal protein L3 [K02906]
  rpmD (GSU10_11965): large subunit ribosomal protein L30 [K02907]
  GSU10_07300: type B 50S ribosomal protein L31 [K02909]
  rpmF (GSU10_08530): large subunit ribosomal protein L32 [K02911]
  rpmG (GSU10_13465): large subunit ribosomal protein L33 [K02913]
  rpmH (GSU10_15230): large subunit ribosomal protein L34 [K02914]
  rpmI (GSU10_05715): large subunit ribosomal protein L35 [K02916]
  rpmJ (GSU10_04305): large subunit ribosomal protein L36 [K02919]
  rpmJ (GSU10_11900): large subunit ribosomal protein L36 [K02919]
  rplD (GSU10_12045): large subunit ribosomal protein L4 [K02926]
  rplE (GSU10_11990): large subunit ribosomal protein L5 [K02931]
  rplL (GSU10_03525): large subunit ribosomal protein L7/L12 [K02935]
  rplI (GSU10_15140): large subunit ribosomal protein L9 [K02939]
  rpsA (GSU10_07105): small subunit ribosomal protein S1 [K02945]
  rpsK (GSU10_11890): small subunit ribosomal protein S11 [K02948]
  rpsM (GSU10_11895): small subunit ribosomal protein S13 [K02952]
  rpsN (GSU10_13460): small subunit ribosomal protein S14 [K02954]
  rpsO (GSU10_05510): small subunit ribosomal protein S15 [K02956]
  rpsP (GSU10_08335): small subunit ribosomal protein S16 [K02959]
  rpsQ (GSU10_12005): small subunit ribosomal protein S17 [K02961]
  rpsR (GSU10_15145): small subunit ribosomal protein S18 [K02963]
  rpsS (GSU10_12030): small subunit ribosomal protein S19 [K02965]
  rpsB (GSU10_08245): small subunit ribosomal protein S2 [K02967]
  rpsC (GSU10_12020): small subunit ribosomal protein S3 [K02982]
  rpsD (GSU10_06755): small subunit ribosomal protein S4 [K02986]
  rpsE (GSU10_11970): small subunit ribosomal protein S5 [K02988]
  rpsF (GSU10_15155): small subunit ribosomal protein S6 [K02990]
  rpsG (GSU10_12085): small subunit ribosomal protein S7 [K02992]
  rpsH (GSU10_11985): small subunit ribosomal protein S8 [K02994]
  rpsI (GSU10_11860): small subunit ribosomal protein S9 [K02996]
